L-tyrosine biosynthesis in Rothia terrae

Class: Amino-acid biosynthesis. Proteins placed by automatic annotation (unreviewed entries).

Sub-pathway: (4-hydroxyphenyl)pyruvate from prephenate (NAD(+) route)
Step 1 of 1: prephenate dehydrogenase (EC 1.3.1.12). Genes: IDM49_07835 (A0A7H2BBW2)
  prephenate + NAD(+) = 3-(4-hydroxyphenyl)pyruvate + CO2 + NADH [RHEA:13869]
